trans-zeatin biosynthesis

Organism: Theobroma cacao
Source: CocoaCyc enzyme list, placed on PMN pathways by enzyme name (computationally predicted pathway/genome database)

Identifier: PWY-2681
Synonyms: trans-cytokinin biosynthesis; AMP-dependent cytokinin biosynthesis
Pathway class: Cytokinin Biosynthesis
Evidence in the reference record: computational

Summary (from the reference record of this pathway):
General Background Cytokinins play important physiological roles in plants, from promotion of cell division, to release of lateral buds from apical dominance or delay of senescence. Although their biological activity, signal transduction and metabolism have long been studied, much remains to be uncovered of their genetics and biosynthesis [PMID 11337393]. The natural cytokinins are adenine derivatives and can be classified by the configuration of their N6-side chain as either isoprenoid or aromatic cytokinins. The most prevalent cytokinins by far are those with an unsaturated isoprenoid side chain, and in particular those with a trans-hydroxylated N6-side chain, such as trans-zeatin and its derivatives. In terms of biological activity, it would seem that, at least in the plant Arabidopsis thaliana, two cytokinin species: trans-zeatin (tZ) and N6-dimethylallyladenine (iP), are considered to be active forms. By contrast, cis-zeatin (cZ) exhibits only low or no activity in this plant. It has been suggested that cis-zeatin might contribute to the synthesis of trans-zeatin through interconversion by a zeatin cis-trans-isomerase [PMID 12231873]. The biosynthesis of cis-zeatin is described in cis-zeatin biosynthesis. Multiple routes have been proposed for the biosynthesis of trans-zeatin. One pathway is described here. A second, tRNA pathway has been proposed based on the discovery that some tRNA molecules contain an isopentenyl adenosine (iPA) residue at the site adjacent to the anticodon [PMID 402938]. The modification is catalyzed by an enzyme that has been identified in various organisms including Escherichia coli [PMID 4346747], Saccharomyces cerevisiae [PMID 4311031], Lactobacillus acidophilus [PMID 809333], Homo sapiens [PMID 11111046] and Zea mays [PMID 342386]. About This Pathway The pathway thought to produce the majority of de novo cytokinins utilizes dimethylallyl diphosphate and AMP, ADP or ATP as substrates, and proceeds via the intermediate N6-(Δ2-isopentenyl)-adenosine 5'-monophosphate. The isopentenyl group of dimethylallyl diphosphate is transferred to the N6 of AMP, ADP or ATP, resulting in the production of N6-(Δ2-isopentenyl)-adenosine 5'-monophosphate, N6-(Δ2-isopentenyl)-adenosine 5'-diphosphate and N6-(Δ2-isopentenyl)-adenosine 5'-triphosphate, respectively. These reactions are catalyzed by a single enzyme, adenylate isopentenyltransferase. In Arabidopsis thaliana seven IPT genes have been identified [PMID 11313355, 11479373, 12734720]. It has been shown that an enzyme encoded by the LOG gene removes the phosphoribosyl group from N6-(Δ2-isopentenyl)-adenosine 5'-monophosphate, producing N6-dimethylallyladenine, which can be converted to the active trans-zeatin by a single hydroxylation reaction [PMID 17287810]. In addition, another hydroxylase in known to act on N6-(Δ2-isopentenyl)-adenosine 5'-monophosphate, N6-(Δ2-isopentenyl)-adenosine 5'-diphosphate and N6-(Δ2-isopentenyl)-adenosine 5'-triphosphate, converting them to trans-zeatin ribosides [PMID 15280363]. Following the removal of the phosphate groups from the di- and tri-phosphate forms, the product, trans-zeatin riboside monophosphate, is converted to the active form by the LOG-encoded phosphoribohydrolase [PMID 17287810]. Two possible sources exist for the prenyl group: the mevalonate pathway (MVA) and the methylerythritol phosphate pathway (MEP). In Arabidopsis thaliana, the plastidic MEP pathway is at the origin of the trans-zeatin species, whereas the cis-zeatin derivatives use the cytosolic MVA pathway [PMID 14726522].

Reactions in order:
1. H+ + prenyl diphosphate + ATP => N6-(Δ2-isopentenyl)-adenosine 5'-triphosphate + diphosphate (EC 2.5.1.112; RXN-4303)
   enzyme: dimethylallyl-diphosphate:ATP dimethylallyltransferase, encoded by Thecc.02G302400, Thecc.01G282600, Thecc.02G228000, Thecc.02G299200, Thecc.04G221200, Thecc.02G299100
2. N6-(Δ2-isopentenyl)-adenosine 5'-triphosphate + dioxygen + a reduced [NADPH-hemoprotein reductase] => trans-zeatin riboside triphosphate + an oxidized [NADPH-hemoprotein reductase] + H2O (EC 1.14.14; RXN-4304)
   enzyme: isopentenyladenosine-5'-triphosphate-hydroxylase, encoded by Thecc.03G178500, Thecc.04G135200
3. trans-zeatin riboside triphosphate + H2O => 2 H+ + trans-zeatin riboside diphosphate + phosphate (RXN-4310)
   no enzyme is linked to this step in the database
4. prenyl diphosphate + ADP => N6-(Δ2-isopentenyl)-adenosine 5'-diphosphate + diphosphate (EC 2.5.1.112; RXN-4305)
   enzyme: dimethylallyl-diphosphate:ADP dimethylallyltransferase, encoded by Thecc.02G302400, Thecc.01G282600, Thecc.02G228000, Thecc.02G299200, Thecc.04G221200, Thecc.02G299100
5. N6-(Δ2-isopentenyl)-adenosine 5'-diphosphate + dioxygen + a reduced [NADPH-hemoprotein reductase] => trans-zeatin riboside diphosphate + an oxidized [NADPH-hemoprotein reductase] + H2O (EC 1.14.14; RXN-4306)
   enzyme: isopentenyladenosine-5'-diphosphate-hydroxylase, encoded by Thecc.03G178500, Thecc.04G135200
6. trans-zeatin riboside diphosphate + H2O => H+ + trans-zeatin riboside monophosphate + phosphate (RXN-4312)
   no enzyme is linked to this step in the database
   follows step 3
7. prenyl diphosphate + AMP => N6-(Δ2-isopentenyl)-adenosine 5'-monophosphate + diphosphate (EC 2.5.1.27; RXN-4307)
   enzyme: dimethylallyl-diphosphate:AMP dimethylallyltransferase, encoded by Thecc.02G302400, Thecc.01G282600, Thecc.02G228000, Thecc.02G299200, Thecc.04G221200, Thecc.02G299100
8. N6-(Δ2-isopentenyl)-adenosine 5'-monophosphate + dioxygen + a reduced [NADPH-hemoprotein reductase] => trans-zeatin riboside monophosphate + an oxidized [NADPH-hemoprotein reductase] + H2O (EC 1.14.14; RXN-4308)
   enzyme: N6-(dimethylallyl)adenosine 5'-phosphate-hydroxylase, encoded by Thecc.03G178500, Thecc.04G135200
9. trans-zeatin riboside monophosphate + H2O => trans-zeatin + D-ribofuranose 5-phosphate (RXN-4314)
   enzyme: trans-zeatin riboside monophosphate phosphoribohydrolase, encoded by Thecc.02G049200, Thecc.01G410000, Thecc.05G101500, Thecc.09G207900, Thecc.09G057000, Thecc.08G056500, Thecc.05G061500, Thecc.09G343100, Thecc.08G042500
   follows step 6
10. N6-(Δ2-isopentenyl)-adenosine 5'-monophosphate + H2O => D-ribofuranose 5-phosphate + N6-dimethylallyladenine (EC 3.2.2; RXN-4313)
   no enzyme is linked to this step in the database
   follows step 7
11. N6-dimethylallyladenine + H2O + an oxidized electron carrier => trans-zeatin + a reduced two electron carrier (RXN-4317)
   no enzyme is linked to this step in the database

Genes (17): Thecc.02G302400, Thecc.01G282600, Thecc.02G228000, Thecc.02G299200, Thecc.04G221200, Thecc.02G299100, Thecc.03G178500, Thecc.04G135200, Thecc.02G049200, Thecc.01G410000, Thecc.05G101500, Thecc.09G207900, Thecc.09G057000, Thecc.08G056500, Thecc.05G061500, Thecc.09G343100, Thecc.08G042500
